Organism: Rattus norvegicus (translated from human by orthology)
Evidence: text mining, prediction, high-throughput screens or automatic expansion of pathway diagrams; not curated as such by hand

Text-mined or predicted regulation:
Transcription factors without a cited paper, each regulates transcription of [this gene product]: Cux1 [ReMap, DoRothEA confidence D]; Ets1, Hnf4a, Mitf, Spi1 [PAZAR, DoRothEA confidence D]; Nrf1 [JASPAR, ReMap, DoRothEA confidence C]

Target: Wdr12
Identifier: P61480
Protein name: Ribosome biogenesis protein WDR12